Protein biosynthesis > translation termination
Carica papaya, MapMan bin assignment (PLAZA 5.0)

Identifier: 17.6
Parent bin: Protein biosynthesis
Child terms with annotated genes: Protein biosynthesis > translation termination > ribosome recycling factor (RLI/ABCE) (2)

Protein biosynthesis > translation termination > ribosome recycling factor (RLI/ABCE) (2):
- Cpa.g.sc17.25
- Cpa.g.sc352.3
